Organism: Callorhinchus milii. Proteins placed by automatic annotation (unreviewed entries).

Member: trimethyllysine dioxygenase (EC 1.14.11.8). Genes: V9KIB6, tmlhe (A0A4W3H0F6)
  N(6),N(6),N(6)-trimethyl-L-lysine + 2-oxoglutarate + O2 = (3S)-3-hydroxy-N(6),N(6),N(6)-trimethyl-L-lysine + succinate + CO2 [RHEA:14181]
Member: gamma-butyrobetaine dioxygenase (EC 1.14.11.1). Genes: V9KPR9
  4-(trimethylamino)butanoate + 2-oxoglutarate + O2 = carnitine + succinate + CO2 [RHEA:24028]
Other members. Genes: bbox1 (A0A4W3JMH9)

Pathway: carnitine biosynthesis (amine and polyamine biosynthesis) in Callorhinchus milii.
